L-tryptophan degradation via kynurenine pathway in Cryobacterium suzukii

Class: Amino-acid degradation. Proteins placed by automatic annotation (unreviewed entries).

Sub-pathway: L-kynurenine from L-tryptophan
Step 1 of 2: tryptophan 2,3-dioxygenase (EC 1.13.11.11). Genes: kynA (E3T39_00240, A0A4R9AK38)
  L-tryptophan + O2 = N-formyl-L-kynurenine [RHEA:24536]
